MapMan bin: External stimuli response > pathogen > effector-triggered immunity (ETI) network > RIN4-RPM1 immune signalling
Species: Cucumis sativus L.
Database: MapMan bin assignment (PLAZA 5.0)
Identifier: 26.9.2.2
Parent bin: External stimuli response > pathogen > effector-triggered immunity (ETI) network
Child terms with annotated genes: External stimuli response > pathogen > effector-triggered immunity (ETI) network > RIN4-RPM1 immune signalling > RPM1-interacting factor (RIN4) (2); External stimuli response > pathogen > effector-triggered immunity (ETI) network > RIN4-RPM1 immune signalling > RIN4-protein kinase (RIPK) (2); External stimuli response > pathogen > effector-triggered immunity (ETI) network > RIN4-RPM1 immune signalling > RIN4-regulatory factor (GCN4) (2)

External stimuli response > pathogen > effector-triggered immunity (ETI) network > RIN4-RPM1 immune signalling > RPM1-interacting factor (RIN4) (2):
- CsaV3_3G010840
- CsaV3_7G026140

External stimuli response > pathogen > effector-triggered immunity (ETI) network > RIN4-RPM1 immune signalling > RIN4-protein kinase (RIPK) (2):
- CsaV3_1G041090
- CsaV3_2G001140

External stimuli response > pathogen > effector-triggered immunity (ETI) network > RIN4-RPM1 immune signalling > RIN4-regulatory factor (GCN4) (2):
- CsaV3_2G035850
- CsaV3_4G029060
